Organism: Amycolatopsis acidiphila. Proteins placed by automatic annotation (unreviewed entries).

Sub-pathway: 3,4-dihydroxybenzoate from 3-dehydroquinate
Step 2 of 2: 3-dehydroshikimate dehydratase (EC 4.2.1.118). Genes: FNH06_13185 (A0A558AE70)
  3-dehydroshikimate = 3,4-dihydroxybenzoate + H2O [RHEA:24848]

Pathway: 3,4-dihydroxybenzoate biosynthesis (aromatic compound metabolism) in Amycolatopsis acidiphila.
